Lipopolysaccharide biosynthesis in Tistlia consotensis USBA 355

Class: Bacterial outer membrane biogenesis. Proteins placed by automatic annotation (unreviewed entries).

Member: 3-deoxy-8-phosphooctulonate synthase (EC 2.5.1.55). Genes: kdsA (SAMN05428998_1293, A0A1Y6CPZ0)
  D-arabinose 5-phosphate + phosphoenolpyruvate + H2O = 3-deoxy-alpha-D-manno-2-octulosonate-8-phosphate + phosphate [RHEA:14053]
